Ectoine biosynthesis in Pelagibacterium halotolerans B2

Class: Amine and polyamine biosynthesis. Proteins placed by automatic annotation (unreviewed entries).

Sub-pathway: L-ectoine from L-aspartate 4-semialdehyde
Step 1 of 3: diaminobutyrate--2-oxoglutarate transaminase (EC 2.6.1.76). Genes: KKY_3692 (G4RBN3)
  L-2,4-diaminobutanoate + 2-oxoglutarate = L-aspartate 4-semialdehyde + L-glutamate [RHEA:11160]
Step 2 of 3: diaminobutyrate acetyltransferase (EC 2.3.1.178). Genes: ectA (KKY_3691, G4RBN2)
  L-2,4-diaminobutanoate + acetyl-CoA = (2S)-4-acetamido-2-aminobutanoate + CoA + H(+) [RHEA:16901]
Step 3 of 3: ectoine synthase (EC 4.2.1.108). Genes: ectC (KKY_3693, G4RBN4)
  (2S)-4-acetamido-2-aminobutanoate = L-ectoine + H2O [RHEA:17281]
